cadmium transport I

Organism: Zea mays M37W
Source: MaizeGDB_E2P2_M37W E2P2 pathway table (computationally predicted pathway/genome database)

Reactions in order:
1. Cd2+ [in] + ATP [in] + H2O [in] => Cd2+ [out] + ADP [in] + phosphate [in] + H+ [in] (EC 7.2.2.21; 3.6.3.3-RXN)
   enzyme: Cd(2+)-exporting ATPase, encoded by Zm00032ab098480, Zm00032ab098500, Zm00032ab234370, Zm00032ab316730

Genes (4): Zm00032ab098480, Zm00032ab098500, Zm00032ab234370, Zm00032ab316730

Identifier: PWY-6213
Pathway class: Transport
Evidence in the reference record: experimental
References: PMID 15013746

Summary (from the reference record of this pathway):
Note: The existence of this pathway has been computationally predicted in more than one plant species. The set of predicted target species can be identified by clicking on the computer icon in the upper right corner of the pathway page and reading the CURATOR11 references. Preliminary reviews by PMN curators, based on various criteria, indicate that the pathway might be relevant in the predicted target species. Nevertheless, experimental evidence to support the existence of this pathway in these species was not found through a literature scan. Summary from MetaCyc: Heavy metal transporters are involved acquisition and compartmentation, metal absorption and detoxication. In food crops and economically important plants the excess accumulation of heavy metals is a severe problem and affects yields. On the other hand plants are used to remove excess metal contamination from soils in a process called bioremediation [PMID 15013746]. This pathway describes the transporter involved in the transport of Cd2+.
